# Vesicle trafficking > post-Golgi trafficking > vesicle tethering > RAB-GTPase activities > B-class RAB GTPase

Organism: Zea mays
Source: MapMan bin assignment (PLAZA 5.0)

Genes assigned to this bin (4):
- Zm00001eb080090
- Zm00001eb424630
- LOC542765 (ras-like gene)
- LOC100217047 (Ras-related protein RABB1a)

Identifier: 22.3.4.1.2
Parent bin: Vesicle trafficking > post-Golgi trafficking > vesicle tethering > RAB-GTPase activities
